EMBL GEMs Paraglaciecola polaris LMG 21857: Glyoxylate Metabolism
Organism: Paraglaciecola polaris LMG 21857
3 reactions and 1 gene.
The model file names no subsystems; reactions are grouped by the subsystem or pathway that their identifiers have in BiGG, VMH, KEGG or MetaCyc, so a group may be only a fragment of its pathway.

1. Glyoxalate carboligase, EC 4.1.1.47
   2 Glyoxylate + H+ => 2-Hydroxy-3-oxopropanoate + CO2  (cytosol)

2. Glycolate dehydrogenase (NAD), EC 1.1.1.79
   Glyoxylate + H+ + NADH => Glycolate + NAD+  (cytosol)
   Genes: WP_007104859.1

3. Glycolate dehydrogenase (NADP), EC 1.1.1.79
   Glyoxylate + H+ + NADPH => Glycolate + NADP+  (cytosol)
   Genes: WP_007104859.1